Gluconeogenesis in Columba livia

Class: Carbohydrate biosynthesis. Proteins placed by automatic annotation (unreviewed entries).

Member: phosphoenolpyruvate carboxykinase (GTP) (EC 4.1.1.32). Genes: PCK1 (A306_00008328, A0A2I0M656)
  oxaloacetate + GTP = phosphoenolpyruvate + GDP + CO2 [RHEA:10388]
  L-seryl-[protein] + GTP = O-phospho-L-seryl-[protein] + GDP + H(+) [RHEA:64020]
Member: fructose-bisphosphatase (EC 3.1.3.11). Genes: A306_00007980 (A0A2I0MFY8), A306_00007979 (A0A2I0MFZ6)
  beta-D-fructose 1,6-bisphosphate + H2O = beta-D-fructose 6-phosphate + phosphate [RHEA:11064]
Member: glucose-6-phosphatase (EC 3.1.3.9). Genes: G6PC (A306_00011917, A0A2I0LN76), G6PC2 (A306_00003917, A0A2I0MIG8)
  D-glucose 6-phosphate + H2O = D-glucose + phosphate [RHEA:16689]
Member: triose-phosphate isomerase (EC 5.3.1.1); methylglyoxal synthase (EC 4.2.3.3). Genes: TPI1 (A306_00003643, A0A2I0MLR1)
  D-glyceraldehyde 3-phosphate = dihydroxyacetone phosphate [RHEA:18585]
  dihydroxyacetone phosphate = methylglyoxal + phosphate [RHEA:17937]
